S-adenosylmethioninamine biosynthesis in Thermacetogenium phaeum DSM 12270

Class: Amine and polyamine biosynthesis. Proteins placed by automatic annotation (unreviewed entries).

Sub-pathway: S-adenosylmethioninamine from S-adenosyl-L-methionine
Step 1 of 1: adenosylmethionine decarboxylase (EC 4.1.1.50). Genes: speH (Tph_c15490, K4LIG1)
  S-adenosyl-L-methionine + H(+) = S-adenosyl 3-(methylsulfanyl)propylamine + CO2 [RHEA:15981]
